# Pinene, camphor and geraniol degradation - Persicobacter psychrovividus
KEGG pathway ppsv00907
Organism: Persicobacter psychrovividus (Prokaryotes > Bacteria > Bacteroidota > Persicobacter)
Genes are placed on KEGG's reference pathway by orthology. The organism may not use every step.
Class: Metabolism > Metabolism of terpenoids and polyketides

## Reactions
- Geranoyl-CoA => 3-(4-Methylpent-3-en-1-yl)pent-2-enedioyl-CoA. ATP + Geranoyl-CoA + HCO3- <=> ADP + Orthophosphate + 3-(4-Methylpent-3-en-1-yl)pent-2-enedioyl-CoA (R03494, EC 6.4.1.5). Catalysed by geranyl-CoA carboxylase alpha subunit: liuD (PEPS_22610).
- 3-Hydroxy-3-(4-methylpent-3-en-1-yl)glutaryl-CoA => 7-Methyl-3-oxo-6-octenoyl-CoA. 3-Hydroxy-3-(4-methylpent-3-en-1-yl)glutaryl-CoA <=> 7-Methyl-3-oxo-6-octenoyl-CoA + Acetate (R08090, EC 4.1.3.4). Catalysed by hydroxymethylglutaryl-CoA lyase: mvaB (PEPS_07950).
- 7-Methyl-3-oxo-6-octenoyl-CoA => 5-Methylhex-4-enoyl-CoA. 7-Methyl-3-oxo-6-octenoyl-CoA + CoA <=> 5-Methylhex-4-enoyl-CoA + Acetyl-CoA (R08091, EC 2.3.1.16). Catalysed by acetyl-CoA acyltransferase: PEPS_00560.
- 5-Methyl-3-oxo-4-hexenoyl-CoA => 3-Methylcrotonyl-CoA. 5-Methyl-3-oxo-4-hexenoyl-CoA + CoA <=> 3-Methylcrotonyl-CoA + Acetyl-CoA (R08095, EC 2.3.1.16). Catalysed by acetyl-CoA acyltransferase: PEPS_00560.
